A KEGG organism pathway
Organism: Sciurus carolinensis (gray squirrel) (Eukaryotes > Animals > Mammals > Rodents)
Genes are placed on KEGG's reference pathway by orthology. The organism may not use every step.

Interactions and regulation (reference wiring, genes placed by orthology)
Kl inhibits Insr and Irs1 group (Irs1, Irs2, Irs4, 124970787 [IRS3]).
Insr activates Irs1 group.
Irs1 group activates Pik3cd group (Pik3cd, Pik3cb, Pik3ca, Pik3r2, Pik3r1).
Pik3cd group activates Phosphatidylinositol-3,4,5-trisphosphate.
Phosphatidylinositol-3,4,5-trisphosphate activates Akt3/Akt2/Akt1.
Akt3/Akt2/Akt1 activates Adcy1 group (Adcy1, Adcy2, Adcy3, Adcy4, Adcy5, Adcy6, Adcy7, Adcy8, Adcy9).
Akt3/Akt2/Akt1 activates Mtor/Rptor/Akt1s1 by phosphorylation.
Akt3/Akt2/Akt1 inhibits the complex of Tsc2 + Tsc1.
Akt3/Akt2/Akt1 inhibits Foxo1/Foxo3 by phosphorylation.
Adcy1 group activates 3',5'-Cyclic AMP.
3',5'-Cyclic AMP activates Prkaca/Prkacb.
Prkaca/Prkacb inhibits Foxo1/Foxo3 by phosphorylation.
Prkaca/Prkacb induces expression of Ehmt1/Ehmt2.
Foxo1/Foxo3 induces expression of Sod2, Cat and Atg5.
The complex of Tsc2 + Tsc1 inhibits Rheb.
Rheb activates Mtor/Rptor/Akt1s1.
Mtor/Rptor/Akt1s1 activates Rps6kb2/Rps6kb1 by phosphorylation.
Mtor/Rptor/Akt1s1 inhibits the complex of Ulk1 + Rb1cc1 + Atg13 + Atg101 and Eif4ebp1/124991326 [EIF4EBP1] by phosphorylation.
Eif4ebp1/124991326 [EIF4EBP1] inhibits Eif4e2/Eif4e/124978017 [EIF4E].
Ins activates Insr.
Igf1 activates Igf1r.
Igf1r activates Hras group (Hras, Kras, Nras, 124991017 [KRAS]).
Hras group activates Pik3cd group.
Kl inhibits Igf1r.
Sirolimus activates Mtor/Rptor/Akt1s1.
Adipoq activates Adipor1 group (Adipor1, Adipor2, 124976120 [ADIPOR], 124981003 [ADIPOR]).
Adipor1 group activates Appl1.
Appl1 activates Calcium cation.
Calcium cation activates Camkk2.
Camkk2 activates Prkaa2 group (Prkaa2, Prkaa1, Prkab2, Prkab1, Prkag3, Prkag1, Prkag2) and Camk4 by phosphorylation.
Prkaa2 group activates the complex of Tsc2 + Tsc1 by phosphorylation.
Prkaa2 group activates NAD+.
Prkaa2 group inhibits Mtor/Rptor/Akt1s1.
Prkaa2 group activates Foxo1/Foxo3.
NAD+ activates Sirt1.
Sirt1 activates Ppargc1a and Foxo1/Foxo3.
Sirt1 inhibits Bax, Tp53, Nfkb1/Rela and Pparg.
Camk4 indirectly induces expression of Ppargc1a.
Metformin indirectly activates Prkaa2 group.
Metformin indirectly inhibits Mtor/Rptor/Akt1s1.
AMP indirectly activates Stk11.
Stk11 activates Prkaa2 group by phosphorylation.
Tp53 induces expression of Sesn1/Sesn2.
Sesn1/Sesn2 activates Prkaa2 group.
Resveratrol indirectly activates Sirt1.

Genes
Pik3cd (124963509): phosphatidylinositol 4,5-bisphosphate 3-kinase catalytic subunit delta isoform isoform X1 [K00922; EC 2.7.1.153]
Pik3cb (124993166): phosphatidylinositol 4,5-bisphosphate 3-kinase catalytic subunit beta isoform [K00922; EC 2.7.1.153]
Pik3ca (124993330): phosphatidylinositol 4,5-bisphosphate 3-kinase catalytic subunit alpha isoform [K00922; EC 2.7.1.153]
Bax (124966672): apoptosis regulator BAX [K02159]
Nfkb1 (124994613): nuclear factor NF-kappa-B p105 subunit [K02580]
Pik3r2 (124968815): phosphatidylinositol 3-kinase regulatory subunit beta [K02649]
Pik3r1 (124986648): phosphatidylinositol 3-kinase regulatory subunit alpha isoform X1 [K02649]
Hras (124958599): GTPase HRas isoform X1 [K02833]
124978017: eukaryotic translation initiation factor 4E type 2-like isoform X1 [K03259]
Eif4e2 (124980600): eukaryotic translation initiation factor 4E type 2 isoform X1 [K03259]
Eif4e (124994416): eukaryotic translation initiation factor 4E isoform X1 [K03259]
Cat (124959884): catalase [K03781; EC 1.11.1.6]
Prkaca (124969119): cAMP-dependent protein kinase catalytic subunit alpha isoform X1 [K04345; EC 2.7.11.11]
Prkacb (124985819): cAMP-dependent protein kinase catalytic subunit beta isoform X1 [K04345; EC 2.7.11.11]
Atf4 (124984025): cyclic AMP-dependent transcription factor ATF-4 [K04374]
Atf2 (124979831): cyclic AMP-dependent transcription factor ATF-2 [K04450]
Tp53 (124980281): cellular tumor antigen p53 [K04451]
Akt3 (124962260): LOW QUALITY PROTEIN: RAC-gamma serine/threonine-protein kinase-like [K04456; EC 2.7.11.1]
Akt2 (124966582): RAC-beta serine/threonine-protein kinase [K04456; EC 2.7.11.1]
Akt1 (124976076): RAC-alpha serine/threonine-protein kinase [K04456; EC 2.7.11.1]
Ins (124960685): insulin [K04526]
Insr (124968393): insulin receptor isoform X1 [K04527; EC 2.7.10.1]
Sod2 (124988793): superoxide dismutase [Mn], mitochondrial [K04564; EC 1.15.1.1]
Rps6kb2 (124958805): ribosomal protein S6 kinase beta-2 isoform X1 [K04688; EC 2.7.11.1]
Rps6kb1 (124978930): ribosomal protein S6 kinase beta-1 isoform X1 [K04688; EC 2.7.11.1]
Rela (124960546): transcription factor p65 [K04735]
Igf1r (124978062): insulin-like growth factor 1 receptor [K05087; EC 2.7.10.1]
Igf1 (124983128): insulin-like growth factor 1 [K05459]
Camk4 (124987181): calcium/calmodulin-dependent protein kinase type IV isoform X1 [K05869; EC 2.7.11.17]
Creb1 (124979032): cyclic AMP-responsive element-binding protein 1 [K05870]
Irs2 (124984569): insulin receptor substrate 2 [K07187]
Prkaa2 (124983683): 5'-AMP-activated protein kinase catalytic subunit alpha-2 isoform X1 [K07198; EC 2.7.11.31]
Prkaa1 (124987007): 5'-AMP-activated protein kinase catalytic subunit alpha-1 isoform X1 [K07198; EC 2.7.11.31]
Prkab2 (124960770): 5'-AMP-activated protein kinase, regulatory beta subunit [K07199]
Prkab1 (124990233): 5'-AMP-activated protein kinase, regulatory beta subunit [K07199]
Prkag3 (124980693): 5'-AMP-activated protein kinase, regulatory gamma subunit [K07200]
Prkag1 (124983681): 5'-AMP-activated protein kinase, regulatory gamma subunit [K07200]
Prkag2 (124990239): 5'-AMP-activated protein kinase, regulatory gamma subunit [K07200]
Foxo1 (124985154): forkhead box protein O1 [K07201]
Ppargc1a (124994408): alpha peroxisome proliferator-activated receptor gamma coactivator 1-alpha [K07202]
Mtor (124979992): serine/threonine-protein kinase mTOR [K07203; EC 2.7.11.1]
Rptor (124979635): LOW QUALITY PROTEIN: regulatory-associated protein of mTOR-like [K07204]
Eif4ebp1 (124983324): eukaryotic translation initiation factor 4E binding protein 1 [K07205]
124991326: eukaryotic translation initiation factor 4E binding protein 1 [K07205]
Tsc1 (124964393): tuberous sclerosis 1 [K07206]
Tsc2 (124970035): tuberin isoform X1 [K07207]
Rheb (124990711): Ras homolog enriched in brain [K07208]
Adipoq (124992968): adiponectin [K07296]
Adipor1 (124962190): adiponectin receptor [K07297]
124976120: adiponectin receptor [K07297]
124981003: adiponectin receptor [K07297]
Adipor2 (124982885): adiponectin receptor [K07297]
Stk11 (124968687): serine/threonine-protein kinase STK11 isoform X1 [K07298; EC 2.7.11.1]
Camkk2 (124990307): calcium/calmodulin-dependent protein kinase kinase 2 isoform X1 [K07359; EC 2.7.11.17]
Kras (124982118): GTPase KRas isoform X1 [K07827]
124991017: GTPase KRas-like [K07827]
Nras (124962389): GTPase NRas [K07828]
Adcy1 (124990345): adenylate cyclase type 1 [K08041; EC 4.6.1.1]
Adcy2 (124987010): adenylate cyclase type 2 [K08042; EC 4.6.1.1]
Adcy3 (124962927): adenylate cyclase type 3 isoform X1 [K08043; EC 4.6.1.1]
Adcy4 (124978229): LOW QUALITY PROTEIN: adenylate cyclase type 4-like [K08044; EC 4.6.1.1]
Adcy5 (124992559): adenylate cyclase type 5 isoform X1 [K08045; EC 4.6.1.1]
Adcy6 (124983776): adenylate cyclase type 6 [K08046; EC 4.6.1.1]
Adcy7 (124966834): adenylate cyclase type 7 isoform X1 [K08047; EC 4.6.1.1]
Adcy8 (124965096): adenylate cyclase type 8 isoform X1 [K08048; EC 4.6.1.1]
Adcy9 (124970113): LOW QUALITY PROTEIN: adenylate cyclase type 9-like [K08049; EC 4.6.1.1]
Atg13 (124959733): autophagy-related protein 13 isoform X1 [K08331]
Atg5 (124988817): autophagy protein 5 isoform X1 [K08339]
Pparg (124971234): peroxisome proliferator-activated receptor gamma [K08530]
Appl1 (124968315): DCC-interacting protein 13-alpha [K08733]
Creb5 (124991182): cyclic AMP-responsive element-binding protein 5 [K09047]
Creb3l1 (124958938): cyclic AMP-responsive element-binding protein 3 [K09048]
Creb3 (124964377): cyclic AMP-responsive element-binding protein 3 [K09048]
Creb3l3 (124969564): cyclic AMP-responsive element-binding protein 3 [K09048]
Creb3l4 (124984689): cyclic AMP-responsive element-binding protein 3 [K09048]
Creb3l2 (124991113): cyclic AMP-responsive element-binding protein 3 [K09048]
Atf6b (124988573): cyclic AMP-dependent transcription factor ATF-6 beta [K09049]
Foxo3 (124989730): forkhead box protein O3 [K09408]
Sesn1 (124988398): sestrin-1 isoform X1 [K10141]
Sirt1 (124985129): NAD-dependent protein deacetylase sirtuin-1 isoform X1 [K11411; EC 2.3.1.286]
Ehmt1 (124963991): LOW QUALITY PROTEIN: histone-lysine N-methyltransferase EHMT1-like [K11420; EC 2.1.1.355]
Ehmt2 (124989524): LOW QUALITY PROTEIN: histone-lysine N-methyltransferase EHMT2-like [K11420; EC 2.1.1.355]
Kl (124984434): klotho [K14756; EC 3.2.1.31]
Irs1 (124979751): insulin receptor substrate 1 [K16172]
Akt1s1 (124967127): proline-rich AKT1 substrate 1 isoform X1 [K16184]
124970787: insulin receptor substrate 3 [K17445]
Irs4 (124972126): insulin receptor substrate 4 [K17446]
Rb1cc1 (124992972): RB1-inducible coiled-coil protein 1 isoform X1 [K17589]
Atg101 (124982613): autophagy-related protein 101 [K19730]
Sesn2 (124986563): sestrin-2 isoform X1 [K20394]
Ulk1 (124990355): serine/threonine-protein kinase ULK1 isoform X1 [K21357; EC 2.7.11.1]

The pathway described above: Longevity regulating pathway - Sciurus carolinensis (gray squirrel)
KEGG pathway ncar04211
Class: Organismal Systems > Aging
